Vitamin C (ascorbate) metabolism

Organism: Bos taurus
Source: Reactome R-BTA-196836; GO: L-ascorbic acid metabolic process (GO:0019852)

Inferred computationally, by protein orthology, from the curated human pathway; names of forms and residue numbers follow that pathway's proteins.

Part of: Metabolism of water-soluble vitamins and cofactors

References, PMID: 17222174

Steps, following the curated links (steps without a link are placed after those that make their inputs):

(1) Dehydroascorbate transport across the plasma membrane
Inputs: DHA [extracellular region]
Outputs: DHA [cytosol]
Enzyme or catalyst: GLUT1,3 [plasma membrane], dehydroascorbic acid transmembrane transporter activity
Where:
  DHA = L-dehydroascorbate
  GLUT1,3 = any of SLC2A1, SLC2A3(1-496)
References, PMID: 9228080, 10862609
Next: step 2

(2) GSTO dimers reduce DeHA to AscH-
Inputs: DHA + 2 GSH
Outputs: AscH- + GSSG
Location: cytosol
Enzyme or catalyst: GSTO dimers, glutathione dehydrogenase (ascorbate) activity (EC 1.8.5.1)
Where:
  GSH = glutathionate(1-)
  AscH- = L-ascorbate
  GSSG = glutathione disulfide(2-)
  GSTO dimers = any of GSTO2 dimer, GSTO1 dimer
  GSTO2 dimer = complex of 2 GSTO2
  GSTO1 dimer = complex of 2 LOC785216
References, PMID: 15970797, 10783391, 16399380
Leads on, in another pathway, to: glutathione disulfide + NADPH + H(+) => 2 glutathione + NADP(+) (in TP53 Regulates Metabolic Genes)

(3) CYB5R3:FAD reduces CYB5A:ferriheme to CYB5A:heme
Inputs: CYB5A:ferriheme [mitochondrial outer membrane] + H+ [cytosol] + NADH [cytosol]
Outputs: NAD [cytosol] + CYB5A:heme [mitochondrial outer membrane]
Enzyme or catalyst: CYB5R3:FAD [mitochondrial outer membrane], cytochrome-b5 reductase activity, acting on NAD(P)H (EC 1.6.2.2)
Where:
  CYB5A:ferriheme = complex of CYB5A, FeHM
  FeHM = ferriheme b
  CYB5A:heme = complex of CYB5A, heme
  heme = ferroheme b(2-)
  CYB5R3:FAD = complex of MyrG-CYB5R3(2-301), FAD(3-)
  MyrG-CYB5R3(2-301): with N-myristoylglycine at 2
References, PMID: 8513896, 7668255
Next: step 4

(4) CYB5A:heme reduces Asc.- to AscH-
Inputs: Asc.- [cytosol] + CYB5A:heme [mitochondrial outer membrane]
Outputs: AscH- [cytosol] + CYB5A:ferriheme [mitochondrial outer membrane]
Enzyme or catalyst: CYB5A:heme [mitochondrial outer membrane], alcohol dehydrogenase (NADP+) activity (EC 1.1.1.2)
Where:
  Asc.- = monodehydro-L-ascorbate(1-)
References, PMID: 17222174, 7668255
Next: step 3

(5) Ascorbate transport across the plasma membrane
Inputs: AscH- [extracellular region] + 2 Na+ [extracellular region]
Outputs: 2 Na+ [cytosol] + AscH- [cytosol]
Enzyme or catalyst: SLC23A1,2 [plasma membrane], L-ascorbic acid transmembrane transporter activity
Where:
  SLC23A1,2 = any of SLC23A1, SLC23A2
References, PMID: 10556483, 10471399, 10556521, 11396616

Members (8): CYB5A, CYB5R3, GSTO2, LOC785216, SLC23A1, SLC23A2, SLC2A1, SLC2A3